Organism: Lonicera japonica
Source: MapMan bin assignment (PLAZA 5.0)

Genes assigned to this bin (4):
Lj4C215T7, Lj5C190T17, Lj6C751T13, Lj9C383T1

MapMan bin: Carbohydrate metabolism > plastidial glycolysis > fructose-1,6-bisphosphate aldolase
Identifier: 3.12.2
Parent bin: Carbohydrate metabolism > plastidial glycolysis
